Fatty acid biosynthesis in Haemonchus contortus
Subsystem of L3_c (haecon-GEM), a genome-scale metabolic model of Haemonchus contortus. It holds 13 reactions and 6 genes.

1. acetyl-CoA:[acyl-carrier-protein] S-acetyltransferase (MAR02150), EC 2.3.1.85
   [ACP] + acetyl-CoA → acetyl-[ACP] + CoA  (cytosol)
   Genes: V3C99_017408
   Rhea 41788; KEGG R01624; MetaNetX MNXR95376

2. Malonyl-CoA:[acyl-carrier-protein] S-malonyltransferase (MAR02151), EC 2.3.1.85, 2.3.1.39
   [ACP] + malonyl-CoA → CoA + malonyl-[ACP]  (cytosol)
   Genes: V3C99_012063 or V3C99_017408
   Rhea 41792; KEGG R01626; MetaNetX MNXR101421

3. Palmitoyl Coenzyme A Desaturase (N-C16:0CoA -> N-C16:1CoA) (MAR00144), EC 1.14.19.1
   H+ + NADH + O2 + palmitoyl-CoA → 2 H2O + NAD+ + palmitoleoyl-CoA  (cytosol)
   Genes: V3C99_007524 or V3C99_007782
   MetaNetX MNXR97239

4. Stearoyl Coenzyme A Desaturase (N-C18:0CoA -> N-C18:1CoA) (MAR00146), EC 1.14.19.1
   H+ + NADH + O2 + stearoyl-CoA → 2 H2O + NAD+ + oleoyl-CoA  (cytosol)
   Genes: V3C99_007524 or V3C99_007782
   MetaNetX MNXR97243

5. Stearoyl Coenzyme A Desaturase (N-C18:0CoA -> N-C18:1CoA) (MAR00148), EC 1.14.19.1
   H+ + NADH + O2 + stearoyl-CoA → (2E)-octadecenoyl-CoA + 2 H2O + NAD+  (cytosol)
   Genes: V3C99_007524 or V3C99_007782
   MetaNetX MNXR97245

6. Fatty Acyl Coenzyme A Desaturase (N-C22:4CoA -> N-C22:5CoA) (MAR00205), EC 1.14.19.1
   H+ + NADH + O2 + (7Z,10Z,13Z,16Z)-docosatetraenoyl-CoA → (4Z,7Z,10Z,13Z,16Z)-docosapentaenoyl-CoA + 2 H2O + NAD+  (peroxisome)
   MetaNetX MNXR97252

7. Fatty Acyl Coenzyme A Desaturase (N-C22:5CoA -> N-C22:6CoA) (MAR00218), EC 1.14.19.1
   H+ + NADH + O2 + (7Z,10Z,13Z,16Z,19Z)-docosapentaenoyl-CoA → (4Z,7Z,10Z,13Z,16Z,19Z)-docosahexaenoyl-CoA + 2 H2O + NAD+  (peroxisome)
   MetaNetX MNXR97253

8. Fatty-Acyl Coenzyme A Elongation (N-C18:3CoA) (MAR00743), EC 2.3.1.86
   gamma-linolenoyl-CoA + 5 H+ + malonyl-CoA + 4 NADPH + O2 → CO2 + CoA + dihomo-gamma-linolenoyl-CoA + 3 H2O + 4 NADP+  (cytosol)
   Genes: V3C99_007688
   MetaNetX MNXR99218

9. Fatty Acyl Coenzyme A Desaturase (N-C20:3CoA -> N-C20:4CoA) (MAR00181), EC 1.14.19.1
   dihomo-gamma-linolenoyl-CoA + H+ + NADH + O2 → arachidonyl-CoA + 2 H2O + NAD+  (cytosol)
   Genes: V3C99_008394
   MetaNetX MNXR97250

10. Fatty-Acyl Coenzyme A Elongation (N-C20:4CoA) (MAR00747), EC 2.3.1.86
   arachidonyl-CoA + 5 H+ + malonyl-CoA + 4 NADPH + O2 → (7Z,10Z,13Z,16Z)-docosatetraenoyl-CoA + CO2 + CoA + 3 H2O + 4 NADP+  (cytosol)
   Genes: V3C99_007688
   MetaNetX MNXR99222

11. Fatty-Acyl Coenzyme A Elongation (N-C20:4CoA) (MAR00745), EC 2.3.1.86
   (6Z,9Z,12Z,15Z)-octadecatetraenoyl-CoA + 5 H+ + malonyl-CoA + 4 NADPH + O2 → (8Z,11Z,14Z,17Z)-eicosatetraenoyl-CoA + CO2 + CoA + 3 H2O + 4 NADP+  (cytosol)
   Genes: V3C99_007688
   MetaNetX MNXR99220

12. Fatty Acyl Coenzyme A Desaturase (N-C20:4CoA -> N-C20:5CoA) (MAR00186), EC 1.14.19.1
   (8Z,11Z,14Z,17Z)-eicosatetraenoyl-CoA + H+ + NADH + O2 → (5Z,8Z,11Z,14Z,17Z)-eicosapentaenoyl-CoA + 2 H2O + NAD+  (cytosol)
   Genes: V3C99_008394
   MetaNetX MNXR97251

13. Fatty-Acyl Coenzyme A Elongation (N-C20:5CoA) (MAR00749), EC 2.3.1.86
   (5Z,8Z,11Z,14Z,17Z)-eicosapentaenoyl-CoA + 5 H+ + malonyl-CoA + 4 NADPH + O2 → (7Z,10Z,13Z,16Z,19Z)-docosapentaenoyl-CoA + CO2 + CoA + 3 H2O + 4 NADP+  (cytosol)
   Genes: V3C99_007688
   MetaNetX MNXR99224